Taurine biosynthesis in Atta colombica

Class: Organosulfur biosynthesis. Proteins placed by automatic annotation (unreviewed entries).

Sub-pathway: hypotaurine from L-cysteine
Step 1 of 2: cysteine dioxygenase (EC 1.13.11.20). Genes: ALC53_05214 (A0A195BHU7)
  L-cysteine + O2 = 3-sulfino-L-alanine + H(+) [RHEA:20441]
